Organism: Ruthenibacterium lactatiformans, genome GCF_900683755.1 (Clostridia); 12 of 18 orthologous groups of one pathway present.

- Hxk, Hexokinase (COG5026; EC 2.7.1.1): E4L75_RS08170 (WP_172615929.1, 429 aa)
- Pgi, Glucose-6-phosphate isomerase (COG0166; EC 5.3.1.9): E4L75_RS09565 (WP_009325424.1, 444 aa), E4L75_RS21745 (WP_243126196.1, 275 aa)
- OxdD, Oxalate decarboxylase/archaeal phosphoglucose isomerase (COG2140; EC 5.3.1.9): E4L75_RS09200 (WP_055080634.1, 215 aa)
- PfkA, 6-phosphofructokinase, ATP- or PPi-dependent (COG0205; EC 2.7.1.11;EC 2.7.1.90): E4L75_RS05830 (WP_123157935.1, 407 aa), E4L75_RS07750 (WP_009324355.1, 358 aa), E4L75_RS11470 (WP_009325802.1, 324 aa), E4L75_RS17695 (WP_134109454.1, 395 aa)
- RbsK, 6-phosphofructokinase, ribokinase family (COG0524; EC 2.7.1.11): E4L75_RS01830 (WP_119972851.1, 313 aa), E4L75_RS05430 (WP_117460577.1, 312 aa), E4L75_RS06120 (WP_050006027.1, 286 aa), E4L75_RS15550 (WP_009324791.1, 338 aa), E4L75_RS15685 (WP_050005002.1, 336 aa), E4L75_RS16525 (WP_172615999.1, 309 aa), E4L75_RS17155 (WP_009325212.1, 318 aa), E4L75_RS20335 (WP_009323793.1, 343 aa)
- Fba, Fructose bisphosphate aldolase, class II (COG0191; EC 4.1.2.13): E4L75_RS04865 (WP_009322105.1, 287 aa), E4L75_RS15640 (WP_134109091.1, 279 aa), E4L75_RS17705 (WP_134109458.1, 384 aa)
- TpiA, Triosephosphate isomerase (COG0149; EC 5.3.1.1): E4L75_RS17700 (WP_134109456.1, 281 aa), E4L75_RS18580 (WP_009321908.1, 255 aa)
- GapA, Glyceraldehyde-3-phosphate dehydrogenase (COG0057; EC 1.2.1.12): E4L75_RS16880 (WP_009325155.1, 337 aa)
- Pgk, 3-phosphoglycerate kinase (COG0126; EC 2.7.2.3): E4L75_RS18575 (WP_009321910.1, 406 aa)
- GpmI, Phosphoglycerate mutase, BPG-independent (COG0696; EC 5.4.2.12): E4L75_RS18585 (WP_009321906.1, 506 aa)
- Eno, Enolase (COG0148; EC 4.2.1.11): E4L75_RS11595 (WP_117459638.1, 426 aa)
- PykF, Pyruvate kinase (COG0469; EC 2.7.1.40): E4L75_RS10480 (WP_119980135.1, 581 aa)
Not found in this genome: Glk (COG0837), Pfk2 (COG4809), Fba1 (COG3588), FbaB (COG1830), GpmA (COG0588), ApgM (COG3635)

Pathway or system: Glycolysis.
